Organism: Baekduia soli. Proteins placed by automatic annotation (unreviewed entries).

Sub-pathway: (4-hydroxyphenyl)pyruvate from prephenate (NAD(+) route)
Step 1 of 1: prephenate dehydrogenase (EC 1.3.1.12). Genes: FSW04_14290 (A0A5B8U6A5)
  prephenate + NAD(+) = 3-(4-hydroxyphenyl)pyruvate + CO2 + NADH [RHEA:13869]

Pathway: L-tyrosine biosynthesis (amino-acid biosynthesis) in Baekduia soli.
